Organism: Halanaerobium hydrogeniformans. Proteins placed by automatic annotation (unreviewed entries).

Member: lipid IVA 3-deoxy-D-manno-octulosonic acid transferase (EC 2.4.99.12). Genes: Halsa_2131 (E4RJX6)
  lipid IVA (E. coli) + CMP-3-deoxy-beta-D-manno-octulosonate = alpha-Kdo-(2->6)-lipid IVA (E. coli) + CMP + H(+) [RHEA:28066]

Pathway: LPS core biosynthesis (bacterial outer membrane biogenesis) in Halanaerobium hydrogeniformans.
